Glycolysis / Gluconeogenesis - Streptococcus intermedius JTH08
KEGG pathway sie00010
Organism: Streptococcus intermedius JTH08 (Prokaryotes > Bacteria > Bacilli > Streptococcus)
The steps and any description are KEGG's general ones. This genome's genes are matched to them by orthology.
Class: Metabolism > Carbohydrate metabolism

## Glycolysis (Embden-Meyerhof pathway), glucose => pyruvate (module M00001, complete in this genome)
1) alpha-D-Glucose => alpha-D-Glucose 6-phosphate. ATP + alpha-D-Glucose <=> ADP + alpha-D-Glucose 6-phosphate (R01786, EC 2.7.1.2). Catalysed by glucokinase: gki (SCIM_0780).
2) alpha-D-Glucose 6-phosphate <=> D-Fructose 6-phosphate (R13199, EC 5.3.1.9). Catalysed by glucose-6-phosphate isomerase: pgi (SCIM_0133).
3) D-Fructose 6-phosphate => D-Fructose 1,6-bisphosphate. ATP + D-Fructose 6-phosphate <=> ADP + D-Fructose 1,6-bisphosphate (R00756, EC 2.7.1.11). Catalysed by 6-phosphofructokinase 1: pfk (SCIM_1064).
4) D-Fructose 1,6-bisphosphate <=> Glycerone phosphate + D-Glyceraldehyde 3-phosphate (R01068, EC 4.1.2.13). Catalysed by fructose-bisphosphate aldolase, class II: fbaA (SCIM_0325).
5) Glycerone phosphate <=> D-Glyceraldehyde 3-phosphate. D-Glyceraldehyde 3-phosphate <=> Glycerone phosphate (R01015, EC 5.3.1.1). Catalysed by triosephosphate isomerase (TIM): SCIM_1699, tpiA (SCIM_0605).
6) D-Glyceraldehyde 3-phosphate <=> 3-Phospho-D-glyceroyl phosphate. D-Glyceraldehyde 3-phosphate + Orthophosphate + NAD+ <=> 3-Phospho-D-glyceroyl phosphate + NADH + H+ (R01061, EC 1.2.1.12). Catalysed by glyceraldehyde 3-phosphate dehydrogenase (phosphorylating): gapA (SCIM_0156).
7) 3-Phospho-D-glyceroyl phosphate <=> 3-Phospho-D-glycerate. ATP + 3-Phospho-D-glycerate <=> ADP + 3-Phospho-D-glyceroyl phosphate (R01512, EC 2.7.2.3). Catalysed by phosphoglycerate kinase: pgk (SCIM_1504).
8) 3-Phospho-D-glycerate <=> 2-Phospho-D-glycerate. 2-Phospho-D-glycerate <=> 3-Phospho-D-glycerate (R01518, EC 5.4.2.11). Catalysed by 2,3-bisphosphoglycerate-dependent phosphoglycerate mutase: gpmA (SCIM_1166), SCIM_1563.
9) 2-Phospho-D-glycerate <=> Phosphoenolpyruvate. 2-Phospho-D-glycerate <=> Phosphoenolpyruvate + H2O (R00658, EC 4.2.1.11). Catalysed by enolase 1/2/3: eno (SCIM_0814).
10) Phosphoenolpyruvate => Pyruvate. ATP + Pyruvate <=> ADP + Phosphoenolpyruvate (R00200, EC 2.7.1.40). Catalysed by pyruvate kinase: pykF (SCIM_1063).

## Gluconeogenesis, oxaloacetate => fructose-6P (module M00003, complete in this genome)
1) Oxaloacetate => Phosphoenolpyruvate. ATP + Oxaloacetate <=> ADP + Phosphoenolpyruvate + CO2 (R00341, EC 4.1.1.49). Catalysed by phosphoenolpyruvate carboxykinase (ATP): pckA (SCIM_0418).
2) Phosphoenolpyruvate <=> 2-Phospho-D-glycerate. Reaction R00658 (eno), as in step 9 of module M00001.
3) 2-Phospho-D-glycerate <=> 3-Phospho-D-glycerate. Reaction R01518 (gpmA, SCIM_1563), as in step 8 of module M00001.
4) 3-Phospho-D-glycerate <=> 3-Phospho-D-glyceroyl phosphate. Reaction R01512 (pgk), as in step 7 of module M00001.
5) 3-Phospho-D-glyceroyl phosphate <=> D-Glyceraldehyde 3-phosphate. Reaction R01061 (gapA), as in step 6 of module M00001.
6) D-Glyceraldehyde 3-phosphate <=> Glycerone phosphate. Reaction R01015 (SCIM_1699, tpiA), as in step 5 of module M00001.
7) Glycerone phosphate + D-Glyceraldehyde 3-phosphate <=> D-Fructose 1,6-bisphosphate. Reaction R01068 (fbaA), as in step 4 of module M00001.
8) D-Fructose 1,6-bisphosphate => D-Fructose 6-phosphate. D-Fructose 1,6-bisphosphate + H2O <=> D-Fructose 6-phosphate + Orthophosphate (R00762, EC 3.1.3.11). Catalysed by fructose-1,6-bisphosphatase III: fbp (SCIM_0688).

## Further reactions
- Pyruvate <=> Acetyl-CoA. 2 Reduced ferredoxin + Acetyl-CoA + CO2 + 2 H+ <=> 2 Oxidized ferredoxin + Pyruvate + CoA (R01196, EC 1.2.7.1). Catalysed by pyruvate-ferredoxin/flavodoxin oxidoreductase: SCIM_0646.
- alpha-D-Glucose <=> beta-D-Glucose (R01602, EC 5.1.3.3). Catalysed by aldose 1-epimerase: galM (SCIM_0052).
- beta-D-Glucose => beta-D-Glucose 6-phosphate. ATP + beta-D-Glucose <=> ADP + beta-D-Glucose 6-phosphate (R01600, EC 2.7.1.2). Catalysed by glucokinase: gki.
- alpha-D-Glucose 6-phosphate <=> beta-D-Glucose 6-phosphate (R02739, EC 5.3.1.9). Catalysed by glucose-6-phosphate isomerase: pgi.
- alpha-D-Glucose 6-phosphate <=> beta-D-Fructose 6-phosphate (R02740, EC 5.3.1.9). Catalysed by glucose-6-phosphate isomerase: pgi.
- Pyruvate <=> Phosphoenolpyruvate. ATP + Pyruvate + Orthophosphate <=> AMP + Phosphoenolpyruvate + Diphosphate (R00206, EC 2.7.9.1). Catalysed by pyruvate, orthophosphate dikinase: ppdK (SCIM_0685).
- (S)-Lactate <=> Pyruvate. (S)-Lactate + NAD+ <=> Pyruvate + NADH + H+ (R00703, EC 1.1.1.27). Catalysed by L-lactate dehydrogenase: SCIM_0829.
- Ethanol <=> Acetaldehyde. Ethanol + NAD+ <=> Acetaldehyde + NADH + H+ (R00754, EC 1.1.1.1). Catalysed by acetaldehyde dehydrogenase / alcohol dehydrogenase: adhE (SCIM_0062); alcohol dehydrogenase, propanol-preferring: adh (SCIM_0289).
- D-Glucose 1-phosphate <=> alpha-D-Glucose 6-phosphate (R00959, EC 5.4.2.2). Catalysed by phosphoglucomutase: pgm (SCIM_1027), SCIM_1092.
- D-Glucose => alpha-D-Glucose 6-phosphate. Protein N(pi)-phospho-L-histidine + D-Glucose <=> Protein histidine + alpha-D-Glucose 6-phosphate (R02738, EC 2.7.1.199). Catalysed by sugar PTS system EIIA component: SCIM_1235; maltose/glucose PTS system EIICB component: SCIM_1566.
- Salicin => Salicin 6-phosphate. Protein N(pi)-phospho-L-histidine + Salicin <=> Protein histidine + Salicin 6-phosphate (R04394, EC 2.7.1.-). Catalysed by sugar PTS system EIIA component: SCIM_1235.
- Salicin 6-phosphate => beta-D-Glucose 6-phosphate. Salicin 6-phosphate + H2O <=> Salicyl alcohol + beta-D-Glucose 6-phosphate (R05134, EC 3.2.1.86). Catalysed by 6-phospho-beta-glucosidase: SCIM_1308, bglA (SCIM_0516), bglA (SCIM_0223).
- Arbutin => Arbutin 6-phosphate. Protein N(pi)-phospho-L-histidine + Arbutin <=> Protein histidine + Arbutin 6-phosphate (R05132, EC 2.7.1.-). Catalysed by sugar PTS system EIIA component: SCIM_1235.
- Arbutin 6-phosphate => beta-D-Glucose 6-phosphate. Arbutin 6-phosphate + H2O <=> Hydroquinone + beta-D-Glucose 6-phosphate (R05133, EC 3.2.1.86). Catalysed by 6-phospho-beta-glucosidase: SCIM_1308, bglA.

## Modules complete in this genome
- Glycolysis, core module involving three-carbon compounds (M00002)
- Gluconeogenesis, oxaloacetate => fructose-6P (M00003)
- Glycolysis (Embden-Meyerhof pathway), glucose => pyruvate (M00001)
- Pyruvate oxidation, pyruvate => acetyl-CoA (M00307)
